Organism: Chenopodium quinoa
Source: MapMan bin assignment (MapMan store resource 546)

Genes assigned to this bin (2):
- aur62028102-ra
- aur62005967-ra

MapMan bin: Amino acid metabolism > aspartate group amino acid biosynthesis > aspartate-derived amino acids > bifunctional homoserine dehydrogenase and aspartate kinase
Identifier: 4.2.2.4
Parent bin: Amino acid metabolism > aspartate group amino acid biosynthesis > aspartate-derived amino acids
